One subsystem of EMBL GEMs Mycobacterium fallax DSM 44179, a genome-scale metabolic model of Mycobacterium fallax DSM 44179: 4 reactions and 6 genes.
The model file names no subsystems; reactions are grouped by the subsystem or pathway that their identifiers have in BiGG, VMH, KEGG or MetaCyc, so a group may be only a fragment of its pathway.

1. 2-oxoglutarate synthase (rev), EC 1.2.7.3
   2-Oxoglutarate + CoA + H+ + Oxidized ferredoxin -> CO2 + Succinyl-CoA + Reduced ferredoxin  (cytosol)

2. Pyruvate carboxylase, EC 6.4.1.1
   ATP + Bicarbonate + Pyruvate -> ADP + H+ + Oxaloacetate + Phosphate  (cytosol)
   Genes: WP_085093914.1 or WP_085094255.1 or WP_085095171.1

3. Pyruvate dehydrogenase (dihydrolipoamide dehydrogenase) reversible, EC 1.8.1.4
   NAD+ + Dihydrolipoamide -> H+ + NADH + Lipoamide  (cytosol)
   Genes: WP_085096102.1 or WP_085099340.1 or WP_085101146.1

4. Oxoglutarate dehydrogenase (lipoamide), EC 1.2.4.2
   2-Oxoglutarate + H+ + Lipoamide <-> CO2 + S Succinyldihydrolipoamide  (cytosol)

Subsystem: TCA cycle